Carotenoid biosynthesis - Cronobacter turicensis
KEGG pathway ctu00906
Organism: Cronobacter turicensis (Prokaryotes > Bacteria > Enterobacteria > Cronobacter)
Derived from the reference map by orthology, which does not show that the pathway is active here.
Class: Metabolism > Metabolism of terpenoids and polyketides

Lycopene biosynthesis, geranylgeranyl-PP => lycopene (module M00097, complete in this genome):
1. Geranylgeranyl diphosphate => Prephytoene diphosphate. 2 Geranylgeranyl diphosphate <=> Diphosphate + Prephytoene diphosphate (R02065, EC 2.5.1.32). Catalysed by 15-cis-phytoene synthase: crtB (CTU_35440).
2. Prephytoene diphosphate => 15-cis-Phytoene. Prephytoene diphosphate <=> Diphosphate + 15-cis-Phytoene (R04218, EC 2.5.1.32). Catalysed by 15-cis-phytoene synthase: crtB.
3. 15-cis-Phytoene => 15,9'-dicis-Phytofluene. Reaction R09653. No gene is listed for this step.
4. 15,9'-dicis-Phytofluene => 9,15,9'-tricis-zeta-Carotene. Reaction R09654. No gene is listed for this step.
5. 9,15,9'-tricis-zeta-Carotene => 9,9'-dicis-zeta-Carotene. Reaction R09655. No gene is listed for this step.
6. 9,9'-dicis-zeta-Carotene => 7,9,9'-tricis-Neurosporene. Reaction R09656. No gene is listed for this step.
7. 7,9,9'-tricis-Neurosporene => 7,9,7',9'-tetracis-Lycopene. Reaction R09658. No gene is listed for this step.
8. 7,9,7',9'-tetracis-Lycopene => Lycopene. Reaction R07512. No gene is listed for this step.
9. From the product of step 2: 15-cis-Phytoene => all-trans-Phytofluene. 15-cis-Phytoene + Acceptor <=> all-trans-Phytofluene + Reduced acceptor (R09692, EC 1.3.99.28, 1.3.99.29, 1.3.99.31). Catalysed by phytoene desaturase: crtI (CTU_35430).
10. all-trans-Phytofluene => all-trans-zeta-Carotene. all-trans-Phytofluene + Acceptor <=> all-trans-zeta-Carotene + Reduced acceptor (R04787, EC 1.3.99.28, 1.3.99.29, 1.3.99.31). Catalysed by phytoene desaturase: crtI.
11. all-trans-zeta-Carotene => all-trans-Neurosporene. all-trans-zeta-Carotene + Reduced acceptor + Oxygen <=> all-trans-Neurosporene + 2 H2O + Acceptor (R04798, EC 1.3.99.26, 1.3.99.28, 1.3.99.31). Catalysed by phytoene desaturase: crtI.
12. all-trans-Neurosporene => Lycopene. all-trans-Neurosporene + Reduced acceptor + Oxygen <=> Lycopene + Acceptor + 2 H2O (R04800, EC 1.3.99.26, 1.3.99.31). Catalysed by phytoene desaturase: crtI.

Zeaxanthin biosynthesis, lycopene => beta-carotene => zeaxanthin (module M01045, partly present):
1. Lycopene <=> gamma-Carotene (R05341, EC 5.5.1.19). Catalysed by lycopene beta-cyclase: crtY (CTU_35420).
2. gamma-Carotene <=> beta-Carotene (R03824, EC 5.5.1.19). Catalysed by lycopene beta-cyclase: crtY.
3. beta-Carotene => beta-Cryptoxanthin. Reaction R07558. No gene is listed for this step.
4. beta-Cryptoxanthin => Zeaxanthin. Reaction R07559. No gene is listed for this step.

Further reactions:
* delta-Carotene <=> alpha-Carotene (R06962, EC 5.5.1.19). Catalysed by lycopene beta-cyclase: crtY.
* Prephytoene diphosphate => 15-cis-Phytoene. Prephytoene diphosphate <=> all-trans-Phytoene + Diphosphate (R07270, EC 2.5.1.32). Catalysed by 15-cis-phytoene synthase: crtB.
* all-trans-Neurosporene <=> beta-Zeacarotene (R04801, EC 5.5.1.19). Catalysed by lycopene beta-cyclase: crtY.
* beta-Zeacarotene <=> 7,8-Dihydro-beta-carotene (R07856, EC 5.5.1.19). Catalysed by lycopene beta-cyclase: crtY.
* Zeaxanthin => Zeaxanthin diglucoside. Zeaxanthin + 2 UDP-glucose <=> Zeaxanthin diglucoside + 2 UDP (R07574, EC 2.4.1.276). Catalysed by zeaxanthin glucosyltransferase: crtX (CTU_35410).

Modules complete in this genome:
* Lycopene biosynthesis, geranylgeranyl-PP => lycopene (M00097)
